Pathway: Motor proteins - Haliaeetus albicilla (white-tailed eagle)
KEGG pathway hald04814
Organism: Haliaeetus albicilla (white-tailed eagle) (Eukaryotes > Animals > Birds > Accipitriformes)
Genes are placed on KEGG's reference pathway by orthology. The organism may not use every step.
Class: Cellular Processes > Cell motility

Genes:
* DYNC1H1 (104318184): LOW QUALITY PROTEIN: cytoplasmic dynein 1 heavy chain 1 [K10413]
* DYNC2H1 (104319046): cytoplasmic dynein 2 heavy chain 1 [K10414]
* DYNC1I1 (104314494): cytoplasmic dynein 1 intermediate chain 1 [K10415]
* DYNC1I2 (104323530): cytoplasmic dynein 1 intermediate chain 2 [K10415]
* DYNC1LI1 (104313994): cytoplasmic dynein 1 light intermediate chain 1 [K10416]
* DYNC1LI2 (104323345): cytoplasmic dynein 1 light intermediate chain 2 [K10416]
* DYNC2LI1 (104315530): LOW QUALITY PROTEIN: cytoplasmic dynein 2 light intermediate chain 1 [K10417]
* DYNLL1 (104312886): dynein light chain 1, cytoplasmic [K10418]
* 104324851: dynein light chain 1, cytoplasmic-like [K10418]
* DYNLL2 (104321968): dynein light chain 2, cytoplasmic [K10418]
* DYNLRB1 (104312773): dynein light chain roadblock-type 1 [K10419]
* DYNLRB2 (104313445): dynein light chain roadblock-type 2 [K10419]
* DYNLT1 (104318206): dynein light chain Tctex-type 1 [K10420]
* DYNLT3 (104311982): dynein light chain Tctex-type 3 [K10420]
* DYNLT2 (104312202): tctex1 domain-containing protein 3 [K25419]
* DYNLT4 (104322107): LOW QUALITY PROTEIN: tctex1 domain-containing protein 4-like [K25420]
* DNAH12 (104324789): dynein heavy chain 12, axonemal-like [K10408]
* DNAH7 (104324991): dynein heavy chain 7, axonemal [K10408]
* DNAH5 (104320146): dynein heavy chain 5, axonemal [K10408]
* DNAH1 (104316729): LOW QUALITY PROTEIN: dynein heavy chain 1, axonemal-like [K10408]
* DNAH10 (104312913): dynein heavy chain 10, axonemal [K10408]
* DNAH3 (104323664): dynein heavy chain 3, axonemal [K10408]
* DNAH9 (104323883): dynein heavy chain 9, axonemal [K10408]
* DNAI1 (104316255): dynein intermediate chain 1, axonemal [K10409]
* DNAI3 (104311167): WD repeat-containing protein 63 [K24722]
* DNAI4 (104311305): WD repeat-containing protein 78 [K24723]
* DNALI1 (104325980): axonemal dynein light intermediate polypeptide 1 [K10410]
* DNAL1 (104313699): dynein light chain 1, axonemal [K10411]
* DNAL4 (104312738): dynein light chain 4, axonemal [K10412]
* DCTN1 (104318003): LOW QUALITY PROTEIN: dynactin subunit 1 [K04648]
* DCTN3 (104319725): dynactin subunit 3 [K10425]
* DCTN4 (104314359): LOW QUALITY PROTEIN: dynactin subunit 4 [K10426]
* DCTN5 (104312710): dynactin subunit 5 isoform X1 [K10427]
* DCTN6 (104310666): dynactin subunit 6 [K10428]
* ACTR1A (104311553): alpha-centractin [K16575]
* ACTR10 (104320613): actin-related protein 10 [K16576]
* CAPZA2 (104313717): LOW QUALITY PROTEIN: F-actin-capping protein subunit alpha-2 [K10364]
* CAPZA1 (104311513): F-actin-capping protein subunit alpha-1 [K10364]
* CAPZA3 (104318543): F-actin-capping protein subunit alpha-3-like [K10364]
* CAPZB (104321087): F-actin-capping protein subunit beta [K10365]
* BICDL1 (104311542): bicaudal D-related protein 1 [K16756]
* HOOK3 (104315778): protein Hook homolog 3 isoform X1 [K16536]
* 104321790: tubulin alpha-4 chain [K07374]
* 104317313: tubulin alpha-1B chain-like [K07374]
* 104312157: tubulin alpha-3 chain [K07374]
* 104318481: LOW QUALITY PROTEIN: tubulin alpha-1A chain-like [K07374]
* 104318594: tubulin alpha-8 chain [K07374]
* TUBB1 (104319826): tubulin beta-6 chain [K07375]
* TUBB4B (104320448): tubulin beta chain [K07375]
* TUBB6 (104322045): tubulin beta-6 chain [K07375]
* TUBB (104311158): tubulin beta chain [K07375]
* TUBG1 (104315598): tubulin gamma-2 chain [K10389]
* TUBD1 (104322726): tubulin delta chain [K10390]
* TUBE1 (104313693): tubulin epsilon chain [K10391]
* KIF5B (104310711): kinesin-1 heavy chain [K10396; EC 5.6.1.3]
* KIF5C (104317008): kinesin heavy chain isoform 5C [K10396; EC 5.6.1.3]
* 104315226: LOW QUALITY PROTEIN: kinesin light chain 1-like [K10407]
* KLC1 (104325897): kinesin light chain 1 isoform X1 [K10407]
* KIF3A (104324166): kinesin-like protein KIF3A isoform X1 [K10394]
* KIF3B (104318149): kinesin-like protein KIF3B [K20196]
* KIFAP3 (104322598): LOW QUALITY PROTEIN: kinesin-associated protein 3 [K25388]
* KIF17 (104313397): LOW QUALITY PROTEIN: kinesin-like protein KIF17 [K20198]
* KIF1B (104319995): kinesin-like protein KIF1B isoform X1 [K10392]
* KIF13B (104313967): kinesin-like protein KIF13B [K17914]
* KIF13A (104322674): kinesin-like protein KIF13A [K17914]
* KIF14 (104324233): kinesin-like protein KIF14 [K17915]
* STARD9 (104322322): LOW QUALITY PROTEIN: stAR-related lipid transfer protein 9 [K16491]
* KIF4A (104324775): chromosome-associated kinesin KIF4A [K10395]
* KIF7 (104313459): LOW QUALITY PROTEIN: kinesin-like protein KIF7 [K18806]
* KIF21B (104319012): kinesin-like protein KIF21B [K24185]
* KIF21A (104323648): kinesin-like protein KIF21A [K24185]
* KIF27 (104323969): kinesin-like protein KIF27 [K24186]
* KIF11 (104310669): kinesin-like protein KIF11 [K10398]
* KIF20B (104320270): kinesin-like protein KIF20B [K10402]
* KIF20A (104321594): kinesin-like protein KIF20A [K10402]
* 104316637: kinesin-like protein KIF20A [K10402]
* KIF23 (104314811): kinesin-like protein KIF23 [K17387]
* CENPE (104319920): centromere-associated protein E [K11498]
* KIF18A (104322448): kinesin-like protein KIF18A [K10401]
* KIF18B (104324727): kinesin-like protein KIF18B [K26156]
* KIF19 (104316178): LOW QUALITY PROTEIN: kinesin-like protein KIF19 [K26157]
* KIF9 (104321360): LOW QUALITY PROTEIN: kinesin-like protein KIF9 [K10397]
* KIF6 (104313497): kinesin-like protein KIF6 [K10397]
* KIF26B (104313116): LOW QUALITY PROTEIN: kinesin-like protein KIF26B [K10404]
* KIF26A (104312891): LOW QUALITY PROTEIN: kinesin-like protein KIF26A [K10404]
* KIF15 (104315868): kinesin-like protein KIF15 [K10400]
* KIF24 (104314773): kinesin-like protein KIF24 [K10393]
* KIF2C (104315394): kinesin-like protein KIF2C isoform X1 [K10393]
* KIF2A (104317958): kinesin-like protein KIF2A [K10393]
* KIF25 (104320669): kinesin-like protein KIF25 [K18627]
* MYO1E (104324641): unconventional myosin-Ie [K10356]
* MYO1F (104320493): unconventional myosin-If-like [K10356]
* MYO1C (104315987): unconventional myosin-Ic isoform X1 [K10356]
* MYO1B (104321808): unconventional myosin-Ib [K10356]
* MYO1H (104316999): unconventional myosin-Ih [K10356]
* MYO1D (104312322): unconventional myosin-Id [K10356]
* MYO3B (104313047): myosin-IIIb [K08834; EC 2.7.11.1]
* MYO3A (104310562): myosin-IIIa [K08834; EC 2.7.11.1]
* MYO5A (104312841): LOW QUALITY PROTEIN: unconventional myosin-Va-like [K10357]
* MYO5B (104323098): unconventional myosin-Vb [K10357]
* MYO5C (104323401): unconventional myosin-Vc-like [K10357]
* MYO6 (104315260): unconventional myosin-VI [K10358]
* MYO7A (104315281): unconventional myosin-VIIa [K10359]
* MYO9A (104313755): LOW QUALITY PROTEIN: unconventional myosin-IXa [K10360]
* MYO9B (104321115): unconventional myosin-IXb isoform X1 [K10360]
* MYO10 (104320874): LOW QUALITY PROTEIN: unconventional myosin-X-like [K12559]
* 104323160: LOW QUALITY PROTEIN: unconventional myosin-X-like [K12559]
* MYO15B (104325751): unconventional myosin-XV [K10361]
* MYO16 (104317398): unconventional myosin-XVI [K17481]
* MYO19 (104310643): unconventional myosin-XIX [K25838]
* 104315177: myosin-13 [K24220]
* MYH7B (104320508): polyamine-modulated factor 1-binding protein 1 [K24220]
* MYH15 (104317244): myosin-15 isoform X1 [K24220]
* 104317675: myosin-3-like isoform X1 [K24220]
* MYH9 (104324299): myosin-9 [K10352]
* MYH10 (104325103): myosin-10 isoform X1 [K10352]
* MYH11 (104325537): myosin-11 [K10352]
* MYL1 (104318228): myosin light chain 1, skeletal muscle isoform isoform X1 [K05738]
* MYL3 (104314702): myosin light chain 1, cardiac muscle [K12749]
* MYL4 (104319928): myosin light chain, embryonic [K12750]
* MYL2 (104316991): myosin regulatory light chain 2A, cardiac muscle isoform [K10351]
* MYL9 (104313563): myosin regulatory light polypeptide 9 [K12755]
* MYL10 (104322292): myosin regulatory light chain 2B, cardiac muscle isoform [K12756]
* 104312675: myosin regulatory light chain 2, smooth muscle minor isoform [K12757]
* 104310657: myosin regulatory light polypeptide 9-like [K12757]
* ACTA1 (104323120): actin, alpha skeletal muscle-like [K10354]
* ACTA2 (104311583): actin, aortic smooth muscle [K12313]
* ACTC1 (104325481): actin, alpha cardiac muscle 1 [K12314]
* 104320391: actin, alpha skeletal muscle B-like isoform X1 [K12314]
* 104312470: actin, cytoplasmic type 5 [K05692]
* ACTB (104324128): actin, cytoplasmic 2-like [K05692]
* ACTG1 (104324189): LOW QUALITY PROTEIN: actin, muscle-like [K05692]
* TNNC1 (104312015): troponin C, slow skeletal and cardiac muscles [K05865]
* TNNI1 (104321659): troponin I, slow skeletal muscle [K10371]
* TNNI2 (104317998): troponin I, fast skeletal muscle [K12043]
* TNNT3 (104321993): troponin T, fast skeletal muscle [K12046]
* TNNT2 (104315845): LOW QUALITY PROTEIN: troponin T, cardiac muscle [K12045]
* TPM1 (104311661): tropomyosin alpha-4 chain-like [K10373]
* TPM3 (104312192): tropomyosin alpha-3 chain isoform X1 [K09290]
* TPM4 (104318607): tropomyosin alpha-1 chain-like [K10375]
